Pathway: Cationic antimicrobial peptide (CAMP) resistance - Orientia tsutsugamushi Boryong
KEGG pathway ots01503
Organism: Orientia tsutsugamushi Boryong (Prokaryotes > Bacteria > Alphaproteobacteria > Orientia)
Derived from the reference map by orthology, which does not show that the pathway is active here.
Class: Human Diseases > Drug resistance: antimicrobial

Genes
  htrA (OTBS_1837): periplasmic serine protease [K04771; EC 3.4.21.107]
  tolC (OTBS_0400): outer membrane efflux protein [K12340]
